MapMan bin: Protein homeostasis > autophagy > phagophore expansion > membrane shuttling > ATG9-2-18 membrane-recruiting complex > component ATG2
Species: Arabidopsis thaliana
Database: MapMan bin assignment (PLAZA 5.0)
Identifier: 19.3.3.5.1.2
Parent bin: Protein homeostasis > autophagy > phagophore expansion > membrane shuttling > ATG9-2-18 membrane-recruiting complex

Genes assigned to this bin (1):
- ATG2
